Streptomyces sp. LBUM 1482
==========================

Carbohydrate-active enzymes of this genome, by CAZy family (locus or protein name [GenBank protein]).
Taxonomy ID: 2609809
Lineage: cellular organisms; Bacteria; Bacillati; Actinomycetota; Actinomycetes; Kitasatosporales; Streptomycetaceae; Streptomyces; unclassified Streptomyces
Glycoside Hydrolases (GH) in 177 proteins; GlycosylTransferases (GT) in 69 proteins; Polysaccharide Lyases (PL) in 17 proteins; Carbohydrate Esterases (CE) in 24 proteins; Auxiliary Activitys (AA) in 4 proteins; Carbohydrate-Binding Modules (CBM) in 100 proteins

GH1 (5): F3K20_41945 [QTU51476.1]; F3K20_06335 [QTU50764.1]; F3K20_14195 [QTU45859.1]; F3K20_16275 [QTU46218.1]; F3K20_06535 [QTU44542.1]
GH2 (6): F3K20_33715 [QTU49101.1]; F3K20_33855 [QTU49125.1]; F3K20_06240 [QTU50758.1]; F3K20_06245 [QTU50759.1]; F3K20_36285 [QTU49548.1]; F3K20_34545 [QTU49244.1]
GH2+CBMnc+GH2 (1): F3K20_22985 [QTU47312.1]
GH3 (8): F3K20_13175 [QTU45690.1]; F3K20_32360 [QTU48878.1]; F3K20_06370 [QTU44516.1]; F3K20_30265 [QTU48522.1]; F3K20_06375 [QTU44517.1]; F3K20_33710 [QTU49100.1]; F3K20_15975 [QTU46168.1]; F3K20_00245 [QTU43518.1]
GH4 (2): F3K20_15410 [QTU46075.1]; F3K20_36320 [QTU49554.1]
GH5 (3): F3K20_38915 [QTU49998.1]; F3K20_01980 [QTU43801.1]; F3K20_42515 [QTU50577.1]
GH5+CBM2 (2): F3K20_03990 [QTU44140.1]; F3K20_05545 [QTU44379.1]
GH5+CBM46 (1): F3K20_01895 [QTU50680.1]
GH6 (2): F3K20_16510 [QTU50935.1]; F3K20_35985 [QTU49500.1]
GH10 (3): F3K20_40180 [QTU50209.1]; F3K20_26945 [QTU47963.1]; F3K20_06330 [QTU50763.1]
GH10+CBM13 (1): F3K20_05380 [QTU50741.1]
GH10+CBM2 (1): F3K20_27300 [QTU48026.1]
GH11 (1): F3K20_08865 [QTU44931.1]
GH12 (1): F3K20_32395 [QTU48883.1]
GH12+CBM2 (1): F3K20_40200 [QTU50211.1]
GH13 (7): F3K20_03195 [QTU44004.1]; F3K20_03320 [QTU44026.1]; F3K20_11910 [QTU45465.1]; F3K20_31145 [QTU51278.1]; F3K20_03325 (TreS) [QTU44027.1]; F3K20_31140 (TreS) [QTU48671.1]; F3K20_11870 [QTU45457.1]
GH13+CBM41+CBM41+CBM48+GH13 (1): F3K20_11865 (PulA) [QTU45456.1]
GH15 (3): F3K20_09690 [QTU45071.1]; F3K20_37000 [QTU49666.1]; F3K20_09315 [QTU50809.1]
GH16 (1): F3K20_41285 [QTU50395.1]
GH16+CBM6 (1): F3K20_36210 [QTU49536.1]
GH18 (2): F3K20_07345 [QTU44665.1]; F3K20_26390 [QTU47867.1]
GH20 (2): F3K20_17040 [QTU46342.1]; F3K20_27800 [QTU48115.1]
GH23 (2): F3K20_26630 [QTU47910.1]; F3K20_20720 [QTU46945.1]
GH25 (2): F3K20_31275 [QTU51282.1]; F3K20_40000 [QTU50178.1]
GH26+CBM23 (1): F3K20_35935 [QTU49492.1]
GH27+CBM35+CBM13 (1): F3K20_22950 [QTU47305.1]
GH29 (1): F3K20_03360 [QTU44034.1]
GH29+CBM13 (4): F3K20_42725 [QTU50598.1]; F3K20_41290 [QTU50396.1]; F3K20_39970 [QTU50172.1]; F3K20_38405 [QTU49908.1]
GH29+CBM32+CBM13 (1): F3K20_41205 [QTU50381.1]
GH30 (2): F3K20_16565 [QTU46265.1]; F3K20_40685 [QTU50297.1]
GH30+CBM13 (2): F3K20_05540 [QTU50746.1]; F3K20_23210 [QTU47347.1]
GH31 (3): F3K20_07140 [QTU44630.1]; F3K20_32420 [QTU48887.1]; F3K20_17145 (YicI) [QTU46361.1]
GH32 (1): F3K20_30375 [QTU48539.1]
GH35 (2): F3K20_34085 [QTU49161.1]; F3K20_34080 [QTU49160.1]
GH36 (3): F3K20_37145 [QTU49690.1]; F3K20_16290 (fragment) [QTU46221.1]; F3K20_36835 [QTU49638.1]
GH38 (1): F3K20_36325 [QTU49555.1]
GH39 (1): F3K20_36530 [QTU51378.1]
GH39+CBM35+CBM35+CBM35 (1): F3K20_40870 [QTU50328.1]
GH39+CBM35+CBM35+CBM35+CBM13 (1): F3K20_40900 [QTU50333.1]
GH42 (4): F3K20_39525 [QTU50094.1]; F3K20_16285 [QTU46220.1]; F3K20_32390 [QTU48882.1]; F3K20_03270 [QTU44016.1]
GH43 (2): F3K20_37155 [QTU51393.1]; F3K20_34495 [QTU49235.1]
GH43+CBM13 (3): F3K20_34500 [QTU49236.1]; F3K20_02725 [QTU43927.1]; F3K20_12185 [QTU45518.1]
GH43+CBM42 (6): F3K20_34325 [QTU49204.1]; F3K20_12180 [QTU50856.1]; F3K20_38135 [QTU49862.1]; F3K20_22945 [QTU47304.1]; F3K20_38125 [QTU49860.1]; F3K20_35945 [QTU49494.1]
GH43+CBM91 (4): F3K20_34890 [QTU49303.1]; F3K20_01885 [QTU50679.1]; F3K20_06285 [QTU44505.1]; F3K20_09960 [QTU45122.1]
GH43+GH43 (2): F3K20_37535 [QTU49758.1]; F3K20_02805 [QTU43939.1]
GH51 (2): F3K20_08140 [QTU44804.1]; F3K20_13325 [QTU45716.1]
GH54+CBM42 (1): F3K20_38130 [QTU49861.1]
GH62 (1): F3K20_01140 [QTU43660.1]
GH63 (2): F3K20_14045 [QTU45832.1]; F3K20_40895 [QTU50332.1]
GH64 (1): F3K20_36535 [QTU49590.1]
GH65 (1): F3K20_37960 [QTU51402.1]
GH68 (1): F3K20_34850 [QTU51351.1]
GH74 (1): F3K20_32385 [QTU48881.1]
GH74+CBM2 (1): F3K20_35710 [QTU49449.1]
GH75 (1): F3K20_03125 [QTU50700.1]
GH77 (1): F3K20_15340 (MalQ) [QTU46061.1]
GH78 (6): F3K20_01780 [QTU43767.1]; F3K20_33690 [QTU49097.1]; F3K20_04075 [QTU44153.1]; F3K20_01775 [QTU43766.1]; F3K20_01850 [QTU43780.1]; F3K20_42920 [QTU50623.1]
GH89 (1): F3K20_34985 [QTU49322.1]
GH92 (1): F3K20_33785 [QTU49112.1]
GH93 (1): F3K20_39520 [QTU51432.1]
GH93+CBM13 (1): F3K20_06270 [QTU44502.1]
GH95 (1): F3K20_42750 [QTU50601.1]
GH95+CBM13 (1): F3K20_05225 [QTU44327.1]
GH114 (1): F3K20_11675 [QTU45424.1]
GH115 (1): F3K20_26940 [QTU51181.1]
GH127 (1): F3K20_06320 [QTU44510.1]
GH141+CBM13 (1): F3K20_00630 [QTU43579.1]
GH146+CBMnc (2): F3K20_41200 [QTU50380.1]; F3K20_38140 [QTU51407.1]
GH146+GH146 (1): F3K20_22410 [QTU47218.1]
GH154 (1): F3K20_34515 [QTU49239.1]
GH171 (1): F3K20_08820 [QTU44922.1]
GH176 (2): F3K20_32935 [QTU51309.1]; F3K20_14050 [QTU45833.1]
GH178 (1): F3K20_12450 [QTU45562.1]
GH184 (3): F3K20_29015 [QTU48313.1]; F3K20_19840 [QTU46800.1]; F3K20_29755 [QTU48434.1]
GHnc (7): F3K20_10720 [QTU45261.1]; F3K20_28545 [QTU51214.1]; F3K20_06390 [QTU44519.1]; F3K20_29950 [QTU48468.1]; F3K20_12495 [QTU45570.1]; F3K20_09490 [QTU45038.1]; F3K20_15600 [QTU50919.1]
GHnc+CBM50 (4): F3K20_37365 [QTU49726.1]; F3K20_17835 [QTU46475.1]; F3K20_17840 [QTU46476.1]; F3K20_09205 [QTU44993.1]
GT1 (4): F3K20_03035 [QTU43977.1]; F3K20_38930 [QTU51416.1]; F3K20_34315 (MgT) [QTU49202.1]; F3K20_14005 [QTU50892.1]
GT2 (22): F3K20_17255 [QTU46380.1]; F3K20_17230 [QTU46375.1]; F3K20_14545 [QTU45924.1]; F3K20_28270 [QTU48198.1]; F3K20_33345 [QTU49041.1]; F3K20_21535 [QTU47069.1]; F3K20_17225 [QTU46374.1]; F3K20_23890 [QTU51109.1]; F3K20_25240 [QTU47681.1]; F3K20_17305 [QTU46389.1]; F3K20_07315 [QTU44660.1]; F3K20_17235 [QTU46376.1]; F3K20_17575 [QTU46431.1]; F3K20_28280 [QTU48200.1]; F3K20_16500 [QTU46255.1]; F3K20_17510 [QTU46420.1]; F3K20_41115 [QTU50369.1]; F3K20_15040 [QTU46010.1]; F3K20_03475 [QTU44055.1]; F3K20_24335 [QTU47529.1]; F3K20_35810 [QTU49468.1]; F3K20_27890 [QTU48130.1]
GT4 (20): F3K20_36090 [QTU49516.1]; F3K20_29935 [QTU48465.1]; F3K20_17300 [QTU46388.1]; F3K20_11475 [QTU45389.1]; F3K20_13365 [QTU45723.1]; F3K20_26040 [QTU47811.1]; F3K20_07250 [QTU44649.1]; F3K20_09330 [QTU45015.1]; F3K20_15560 [QTU46099.1]; F3K20_15585 [QTU46101.1]; F3K20_09175 [QTU44988.1]; F3K20_07255 [QTU44650.1]; F3K20_21015 [QTU46990.1]; F3K20_20415 (MshA) [QTU46889.1]; F3K20_17995 [QTU46502.1]; F3K20_33420 [QTU51316.1]; F3K20_12460 [QTU45564.1]; F3K20_33380 [QTU49047.1]; F3K20_07790 [QTU44745.1]; F3K20_37380 (GlgA) [QTU49729.1]
GT20 (1): F3K20_19655 [QTU46769.1]
GT28 (1): F3K20_11215 (MurG) [QTU45346.1]
GT32 (1): F3K20_25125 [QTU47663.1]
GT35 (1): F3K20_31155 [QTU48673.1]
GT39 (2): F3K20_18125 [QTU46525.1]; F3K20_04615 [QTU44233.1]
GT51 (5): F3K20_24570 [QTU51127.1]; F3K20_13005 [QTU50869.1]; F3K20_16740 [QTU46293.1]; F3K20_22135 [QTU47174.1]; F3K20_28595 [QTU48251.1]
GT81 (1): F3K20_19650 [QTU46768.1]
GT87 (2): F3K20_41710 [QTU50464.1]; F3K20_12530 [QTU45576.1]
GT119 (4): F3K20_11220 (FtsW) [QTU45347.1]; F3K20_15090 (RodA) [QTU46019.1]; F3K20_22385 [QTU47214.1]; F3K20_30555 [QTU48573.1]
GT121 (1): F3K20_15570 [QTU50916.1]
GTnc (3): F3K20_25335 [QTU47693.1]; F3K20_36755 [QTU49624.1]; F3K20_09145 [QTU44982.1]
PL1 (3): F3K20_03795 [QTU44108.1]; F3K20_22675 [QTU47265.1]; F3K20_09940 [QTU45118.1]
PL1+CE8 (1): F3K20_09955 [QTU45121.1]
PL3 (1): F3K20_03800 [QTU44109.1]
PL4 (2): F3K20_00935 [QTU43628.1]; F3K20_34505 [QTU49237.1]
PL8 (1): F3K20_31755 [QTU48773.1]
PL9 (2): F3K20_03980 [QTU44138.1]; F3K20_09920 [QTU45114.1]
PL11 (1): F3K20_35700 [QTU49447.1]
PL12 (1): F3K20_33395 [QTU49049.1]
PL26 (1): F3K20_07860 [QTU44757.1]
PL31 (1): F3K20_25250 [QTU47682.1]
PL42 (2): F3K20_42745 [QTU51492.1]; F3K20_38510 [QTU49924.1]
CE1+CBM2 (1): F3K20_03790 [QTU44107.1]
CE2 (1): F3K20_05485 [QTU50743.1]
CE3+CBM2 (1): F3K20_03985 [QTU44139.1]
CE4 (4): F3K20_23430 [QTU47382.1]; F3K20_08860 [QTU44930.1]; F3K20_00925 [QTU50658.1]; F3K20_37455 [QTU49744.1]
CE4+GT2 (1): F3K20_17135 [QTU46360.1]
CE5 (2): F3K20_05525 [QTU44376.1]; F3K20_06345 (fragment) [QTU44511.1]
CE7 (1): F3K20_03180 [QTU44001.1]
CE8 (3): F3K20_09935 [QTU45117.1]; F3K20_09930 [QTU45116.1]; F3K20_05600 [QTU44388.1]
CE9 (1): F3K20_19680 (NagA) [QTU51020.1]
CE12 (2): F3K20_34510 [QTU49238.1]; F3K20_09945 [QTU45119.1]
CE14 (3): F3K20_28245 (McA) [QTU48193.1]; F3K20_29695 (MshB) [QTU51247.1]; F3K20_01040 [QTU43645.1]
CEnc+CBM13 (2): F3K20_33610 [QTU49086.1]; F3K20_05310 [QTU50740.1]
AA10 (3): F3K20_16460 [QTU46248.1]; F3K20_00320 [QTU50642.1]; F3K20_34220 [QTU49186.1]
AA10+CBM2 (1): F3K20_33780 [QTU51328.1]
CBM2 (1): F3K20_34590 [QTU49251.1]
CBM2+GH18 (1): F3K20_30780 [QTU48609.1]
CBM2+GH48 (1): F3K20_35715 [QTU49450.1]
CBM2+GH6 (1): F3K20_35720 [QTU49451.1]
CBM4+GH9 (1): F3K20_38760 [QTU49973.1]
CBM6 (1): F3K20_35855 [QTU49477.1]
CBM6+CBM13 (2): F3K20_05320 [QTU44342.1]; F3K20_05300 [QTU44340.1]
CBM12+GH19 (1): F3K20_02505 [QTU43891.1]
CBM13 (6): F3K20_40005 [QTU50179.1]; F3K20_05315 [QTU44341.1]; F3K20_05230 [QTU44328.1]; F3K20_42710 [QTU50597.1]; F3K20_15885 [QTU46153.1]; F3K20_31350 [QTU48706.1]
CBM13+CEnc (1): F3K20_05375 [QTU44353.1]
CBM13+GH141 (1): F3K20_05270 [QTU50738.1]
CBM13+GH54 (1): F3K20_05305 [QTU50739.1]
CBM13+GH62 (2): F3K20_05385 [QTU44354.1]; F3K20_33615 [QTU49087.1]
CBM13+GH74 (1): F3K20_23480 [QTU47391.1]
CBM16+GH18 (1): F3K20_28460 [QTU48232.1]
CBM32 (2): F3K20_40265 [QTU50222.1]; F3K20_05565 [QTU50747.1]
CBM32+CBM32+GH95 (1): F3K20_40305 [QTU50230.1]
CBM35 (1): F3K20_19690 [QTU46775.1]
CBM35+GH39+CBM35 (1): F3K20_32405 [QTU48885.1]
CBM35+PL9 (1): F3K20_23275 [QTU51095.1]
CBM42 (2): F3K20_34320 [QTU49203.1]; F3K20_10170 [QTU45161.1]
CBM48+GH13 (6): F3K20_03335 (GlgB) [QTU44029.1]; F3K20_31130 (GlgB) [QTU51277.1]; F3K20_31220 (GlgX) [QTU51280.1]; F3K20_34290 (GlgX) [QTU49197.1]; F3K20_34260 (TreZ) [QTU49193.1]; F3K20_03305 (GlgX) [QTU44023.1]
CBM50 (3): F3K20_31305 [QTU48698.1]; F3K20_14845 [QTU45979.1]; F3K20_24735 [QTU51131.1]
CBM50+GHnc (1): F3K20_26555 [QTU47897.1]
CBM61+GH53 (1): F3K20_03265 [QTU44015.1]
CBM63 (2): F3K20_06840 [QTU44579.1]; F3K20_00140 [QTU43503.1]
CBMnc (2): F3K20_38775 [QTU49975.1]; F3K20_17680 [QTU46451.1]